Pathway: Biosynthesis of vancomycin group antibiotics - Streptomyces armeniacus
KEGG pathway sarm01055
Organism: Streptomyces armeniacus (Prokaryotes > Bacteria > Actinomycetota > Streptomyces)
Derived from the reference map by orthology, which does not show that the pathway is active here.
Class: Metabolism > Metabolism of terpenoids and polyketides

Reactions:
* dTDP-glucose => dTDP-4-oxo-6-deoxy-D-glucose. dTDP-glucose <=> dTDP-4-oxo-6-deoxy-D-glucose + H2O (R06513, EC 4.2.1.46). Catalysed by dTDP-glucose 4,6-dehydratase: rfbB (DVA86_32310), rfbB (DVA86_34715).
* dTDP-4-oxo-6-deoxy-D-glucose => dTDP-3,4-dioxo-2,6-dideoxy-D-glucose. dTDP-4-oxo-6-deoxy-D-glucose <=> dTDP-3,4-dioxo-2,6-dideoxy-D-glucose + H2O (R05518, EC 4.2.1.159). Catalysed by dTDP-4-dehydro-6-deoxy-alpha-D-glucopyranose 2,3-dehydratase: DVA86_32770.
